A KEGG organism pathway
Organism: Salinivibrio costicola (Prokaryotes > Bacteria > other Gammaproteobacteria > Salinivibrio)
Projected from a reference pathway through KEGG orthologs, so not all of it need apply to this organism.

## Reaction sequence 1
Step 1: 5-Phospho-alpha-D-ribose 1-diphosphate <=> 1-(5-Phospho-D-ribosyl)-ATP. 1-(5-Phospho-D-ribosyl)-ATP + Diphosphate <=> ATP + 5-Phospho-alpha-D-ribose 1-diphosphate (R01071, EC 2.4.2.17). Catalysed by ATP phosphoribosyltransferase: hisG (HBA18_09355).
Step 2: 1-(5-Phospho-D-ribosyl)-ATP => Phosphoribosyl-AMP. 1-(5-Phospho-D-ribosyl)-ATP + H2O <=> Phosphoribosyl-AMP + Diphosphate (R04035, EC 3.6.1.31). Catalysed by phosphoribosyl-AMP cyclohydrolase / phosphoribosyl-ATP pyrophosphohydrolase: HBA18_09390.
Step 3: Phosphoribosyl-AMP => 5-(5-Phospho-D-ribosylaminoformimino)-1-(5-phosphoribosyl)-imidazole-4-carboxamide. Phosphoribosyl-AMP + H2O <=> 5-(5-Phospho-D-ribosylaminoformimino)-1-(5-phosphoribosyl)-imidazole-4-carboxamide (R04037, EC 3.5.4.19). Catalysed by phosphoribosyl-AMP cyclohydrolase / phosphoribosyl-ATP pyrophosphohydrolase: HBA18_09390.
Step 4: 5-(5-Phospho-D-ribosylaminoformimino)-1-(5-phosphoribosyl)-imidazole-4-carboxamide <=> N-(5'-Phospho-D-1'-ribulosylformimino)-5-amino-1-(5''-phospho-D-ribosyl)-4-imidazolecarboxamide (R04640, EC 5.3.1.16). Catalysed by phosphoribosylformimino-5-aminoimidazole carboxamide ribotide isomerase: hisA (HBA18_09380).
Step 5: N-(5'-Phospho-D-1'-ribulosylformimino)-5-amino-1-(5''-phospho-D-ribosyl)-4-imidazolecarboxamide => D-erythro-1-(Imidazol-4-yl)glycerol 3-phosphate. N-(5'-Phospho-D-1'-ribulosylformimino)-5-amino-1-(5''-phospho-D-ribosyl)-4-imidazolecarboxamide + L-Glutamine <=> D-erythro-1-(Imidazol-4-yl)glycerol 3-phosphate + 1-(5'-Phosphoribosyl)-5-amino-4-imidazolecarboxamide + L-Glutamate (R04558, EC 4.3.2.10). Catalysed by imidazole glycerol-phosphate synthase subunit HisF: hisF (HBA18_09385); imidazole glycerol-phosphate synthase subunit HisH: hisH (HBA18_09375).
Step 6: D-erythro-1-(Imidazol-4-yl)glycerol 3-phosphate => 3-(Imidazol-4-yl)-2-oxopropyl phosphate. D-erythro-1-(Imidazol-4-yl)glycerol 3-phosphate <=> 3-(Imidazol-4-yl)-2-oxopropyl phosphate + H2O (R03457, EC 4.2.1.19). Catalysed by imidazoleglycerol-phosphate dehydratase / histidinol-phosphatase: hisB (HBA18_09370).
Step 7: 3-(Imidazol-4-yl)-2-oxopropyl phosphate <=> L-Histidinol phosphate. L-Histidinol phosphate + 2-Oxoglutarate <=> 3-(Imidazol-4-yl)-2-oxopropyl phosphate + L-Glutamate (R03243, EC 2.6.1.9). Catalysed by histidinol-phosphate aminotransferase: HBA18_09095, HBA18_09365.
Step 8: L-Histidinol phosphate => L-Histidinol. L-Histidinol phosphate + H2O <=> L-Histidinol + Orthophosphate (R03013, EC 3.1.3.15). Catalysed by imidazoleglycerol-phosphate dehydratase / histidinol-phosphatase: hisB.
Step 9: L-Histidinol => L-Histidinal. L-Histidinol + NAD+ <=> L-Histidinal + NADH + H+ (R03012, EC 1.1.1.23). Catalysed by histidinol dehydrogenase: hisD (HBA18_09360).
Step 10: L-Histidinal => L-Histidine. L-Histidinal + H2O + NAD+ <=> L-Histidine + NADH + H+ (R01163, EC 1.1.1.23). Catalysed by histidinol dehydrogenase: hisD.

## Reaction sequence 2 (genes listed for only part of it)
Step 1: L-Histidine => Urocanate. L-Histidine <=> Urocanate + Ammonia (R01168, EC 4.3.1.3). Catalysed by histidine ammonia-lyase: hutH (HBA18_06685).
Step 2: Urocanate => 4-Imidazolone-5-propanoate. 4-Imidazolone-5-propanoate <=> Urocanate + H2O (R02914, EC 4.2.1.49). Catalysed by urocanate hydratase: hutU (HBA18_06690).
Step 3: 4-Imidazolone-5-propanoate => N-Formimino-L-glutamate. 4-Imidazolone-5-propanoate + H2O <=> N-Formimino-L-glutamate (R02288, EC 3.5.2.7). Catalysed by imidazolonepropionase: HBA18_06700.
Step 4: N-Formimino-L-glutamate => N-Formyl-L-glutamate. Reaction R02286. No gene is listed for this step.
Step 5: N-Formyl-L-glutamate => L-Glutamate. Reaction R00525. No gene is listed for this step.
* Alternative to steps 4-5: N-Formimino-L-glutamate => L-Glutamate. N-Formimino-L-glutamate + H2O <=> L-Glutamate + Formamide (R02285, EC 3.5.3.8). Catalysed by formiminoglutamase: HBA18_06695.

## Further reactions
* N-Formyl-L-aspartate => L-Aspartate. N-Formyl-L-aspartate + H2O <=> Formate + L-Aspartate (R00526, EC 3.5.1.15). Catalysed by aspartoacylase: HBA18_16050.

This pathway is Histidine metabolism - Salinivibrio costicola.
KEGG pathway scot00340
Class: Metabolism > Amino acid metabolism

## Modules complete in this genome
* Histidine biosynthesis, PRPP => histidine (M00026)
* Histidine degradation, histidine => N-formiminoglutamate => glutamate (M00045)
